# Penicillin and cephalosporin biosynthesis - Micromonospora chalcea
KEGG pathway mchl00311
Organism: Micromonospora chalcea (Prokaryotes > Bacteria > Actinomycetota > Micromonospora)
Projected from a reference pathway through KEGG orthologs, so not all of it need apply to this organism.
Class: Metabolism > Biosynthesis of other secondary metabolites

Penicillins (Penams) and cephalosporins (cephems) are beta-lactam antibiotics containing 6-aminopenicillanate (6-APA) and 7-aminocephalosporanate (7-ACA) nuclei, respectively. 6-APA and 7-ACA are key intermediates for a variety of semisynthetic penicillin and cephalosporin derivatives. Penicillins are produced only by fungi, while cephalosporins (including cephamycins) are produced by fungi and bacteria. Both antibiotics are synthesized from L-2-aminoadipate, L-cysteine and L-valine through a common pathway. It starts with the condensation of these three amino acids by the non-ribosomal peptide synthetase to form the tripeptide delta-(L-2-aminoadipyl)-L-cysteinyl-D-valine (ACV). The linear ACV tripeptide is then converted to bicyclic isopenicillin N by isopenicillin N synthase, in which the beta-lactam ring is formed. Isopenicillin N is the branch point of penicillin and cephalosporin pathways.

Reactions:
Isopenicillin N <=> Penicillin N (R04147, EC 5.1.1.17). Catalysed by isopenicillin-N epimerase: PVK74_28195.
Cephalosporin C => Deacetylcephalosporin C. Cephalosporin C + H2O <=> Deacetylcephalosporin C + Acetate (R03062, EC 3.1.1.41). Catalysed by cephalosporin-C deacetylase: PVK74_03640, PVK74_07205, PVK74_09990.
Cephalosporin C => (7R)-7-(5-Carboxy-5-oxopentanoyl)aminocephalosporinate. Cephalosporin C + H2O + Oxygen <=> (7R)-7-(5-Carboxy-5-oxopentanoyl)aminocephalosporinate + Ammonia + Hydrogen peroxide (R07400, EC 1.4.3.3). Catalysed by D-amino-acid oxidase: PVK74_00910, PVK74_00965.
Penicillin => 6-Aminopenicillanate. Penicillin + H2O <=> Carboxylate + 6-Aminopenicillanate (R02170, EC 3.5.1.11). Catalysed by penicillin G amidase: PVK74_08700.
Penicillin => Penicilloic acid. Penicillin + H2O <=> Penicilloic acid (R06363, EC 3.5.2.6). Catalysed by beta-lactamase class A: bla (PVK74_04575), PVK74_26830.
